One subsystem of EMBL GEMs Pseudomonas flexibilis JCM 14085, a genome-scale metabolic model of Pseudomonas flexibilis JCM 14085: 11 reactions and 8 genes.
The model file names no subsystems; reactions are grouped by the subsystem or pathway that their identifiers have in BiGG, VMH, KEGG or MetaCyc, so a group may be only a fragment of its pathway.

reaction | equation | compartment | EC | gene rule | PMID
Murein D,D-carboxypeptidase (murein5p3p) (periplasm) | H2O + Two linked disacharide pentapeptide and tripeptide murein units (uncrosslinked, middle of chain) -> D-Alanine + Two linked disacharide tetrapeptide and tripeptide murein units (uncrosslinked, middle of chain) | periplasm | 3.4.16.4 | WP_027591145.1 or WP_082013038.1 | -
Murein polymerizing transglycosylase | 2 Undecaprenyl-diphospho-N-acetylmuramoyl-(N-acetylglucosamine)-L-ala-D-glu-meso-2,6-diaminopimeloyl-D-ala-D-ala [cytosol] -> 2 H+ [cytosol] + 2 Undecaprenyl diphosphate [cytosol] + Two linked disacharide pentapeptide murein units (uncrosslinked, middle of chain) [periplasm] | several | - | WP_027588956.1 or WP_039559170.1 or WP_051587395.1 or (WP_027588956.1 and WP_039559284.1) or (WP_039559170.1 and WP_039559284.1) | -
Murein crosslinking transpeptidase 1A:(A2pm->D-ala) (periplasm) | Two linked disacharide pentapeptide murein units (uncrosslinked, middle of chain) -> D-Alanine + Two disacharide linked murein units, pentapeptide crosslinked tetrapeptide (A2pm->D-ala) (middle of chain) | periplasm | - | WP_027588956.1 or WP_027590744.1 or WP_039559170.1 or WP_039606553.1 | -
Murein D,D-carboxypeptidase (murein5px4p) (periplasm) | H2O + Two disacharide linked murein units, pentapeptide crosslinked tetrapeptide (A2pm->D-ala) (middle of chain) -> D-Alanine + Two disacharide linked murein units, tetrapeptide corsslinked tetrapeptide (A2pm->D-ala) (middle of chain) | periplasm | 3.4.16.4 | WP_027591145.1 or WP_082013038.1 | -
Murein crosslinking transpeptidase 1B:(A2pm->A2pm) (periplasm) | Two linked disacharide pentapeptide murein units (uncrosslinked, middle of chain) -> D-Alanyl-D-alanine + Two disacharide linked murein units, pentapeptide corsslinked tripeptide (A2pm->A2pm) (middle of chain) | periplasm | - | WP_027588956.1 or WP_039559170.1 | -
Murein L,D-carboxypeptidase (murein5px3p) (periplasm) | H2O + Two disacharide linked murein units, pentapeptide corsslinked tripeptide (A2pm->A2pm) (middle of chain) -> D-Alanyl-D-alanine + Two disacharide linked murein units, tripeptide crosslinked tripeptide (A2pm->A2pm) (middle of chain) | periplasm | 3.4.17.13 | - | -
Murein D,D-carboxypeptidase (murein5p5p) (periplasm) | H2O + Two linked disacharide pentapeptide murein units (uncrosslinked, middle of chain) -> D-Alanine + Two linked disacharide pentapeptide and tetrapeptide murein units (uncrosslinked, middle of chain) | periplasm | 3.4.16.4 | WP_027591145.1 or WP_082013038.1 | -
Murein D,D-carboxypeptidase (murein5p4p) (periplasm) | H2O + Two linked disacharide pentapeptide and tetrapeptide murein units (uncrosslinked, middle of chain) -> D-Alanine + Two linked disacharide tetrapeptide murein units (uncrosslinked, middle of chain) | periplasm | 3.4.16.4 | WP_027591145.1 or WP_082013038.1 | -
Murein polymerizing transglycosylase 2 (three linked units) | Undecaprenyl-diphospho-N-acetylmuramoyl-(N-acetylglucosamine)-L-ala-D-glu-meso-2,6-diaminopimeloyl-D-ala-D-ala [cytosol] + Two linked disacharide pentapeptide murein units (uncrosslinked, middle of chain) [periplasm] -> H+ [cytosol] + Undecaprenyl diphosphate [cytosol] + Three linked disacharide pentapeptide murein units (uncrosslinked, middle of chain) [periplasm] | several | - | WP_027588956.1 or WP_039559170.1 or WP_051587395.1 or (WP_027588956.1 and WP_039559284.1) or (WP_039559170.1 and WP_039559284.1) | -
Murein crosslinking transpeptidase 1A:(A2pm->D-ala) (periplasm) | Three linked disacharide pentapeptide murein units (uncrosslinked, middle of chain) -> 2 D-Alanine + Three disacharide linked murein units (pentapeptide crosslinked tetrapeptide (A2pm->D-ala) tetrapeptide corsslinked tetrapeptide (A2pm->D-ala)) (middle of chain) | periplasm | - | WP_027588956.1 or WP_027590744.1 or WP_039559170.1 or WP_039606553.1 | -
Murein D,D-carboxypeptidase (murein5px4px4p) (periplasm) | H2O + Three disacharide linked murein units (pentapeptide crosslinked tetrapeptide (A2pm->D-ala) tetrapeptide corsslinked tetrapeptide (A2pm->D-ala)) (middle of chain) -> D-Alanine + Three disacharide linked murein units (tetrapeptide crosslinked tetrapeptide (A2pm->D-ala) & tetrapeptide corsslinked tetrapeptide (A2pm->D-ala)) (middle of chain) | periplasm | 3.4.16.4 | WP_027591145.1 or WP_082013038.1 | -

Genes: WP_027588956.1, WP_027590744.1, WP_039559170.1, WP_039606553.1, WP_027591145.1, WP_082013038.1, WP_051587395.1, WP_039559284.1

Subsystem: Murein Biosynthesis